Gut microbiome atlas model msp_0876: Selenocompound metabolism
Organism: unclassified Oscillospiraceae (metagenomic species pangenome msp_0876)
5 reactions.
The model file names no subsystems; reactions are grouped by the subsystem or pathway that their identifiers have in BiGG, VMH, KEGG or MetaCyc, so a group may be only a fragment of its pathway.

reaction | equation | compartment | EC | gene rule | PMID
rxn02569: ATP:selenide, water phosphotransferase | H2O + ATP + Selenide <-> Phosphate + AMP + 2 H+ + Selenophosphate | cytosol | 2.7.9.3 | - | -
rxn03263: Selenomethionine methanethiol-lyase (deaminating) | H2O + Selenomethionine <-> NH3 + 2-Oxobutyrate + Methaneselenol | cytosol | 4.4.1.11 | - | -
rxn03383: O-Succinyl-L-homoserine succinate-lyase (adding cysteine) | Selenocysteine + O-Succinylhomoserine <-> Succinate + H+ + Selenocystathionine | cytosol | 2.5.1.48 | - | -
rxn03379: Selenocystathionine L-homocysteine-lyase (deaminating) | H2O + Selenocystathionine -> NH3 + Pyruvate + Selenohomocysteine | cytosol | 4.4.1.8 | - | -
rxn06820: O-Phosphorylhomoserine succinate-lyase (adding cysteine) | Selenocysteine + O-Phosphorylhomoserine <-> Phosphate + H+ + Selenocystathionine | cytosol | 2.5.1.48 | - | -